Glycerol degradation via glycerol kinase pathway in Priestia megaterium QM B1551

Class: Polyol metabolism. Proteins placed by automatic annotation (unreviewed entries).

Sub-pathway: sn-glycerol 3-phosphate from glycerol
Step 1 of 1: glycerol kinase (EC 2.7.1.30). Genes: glpK (BMQ_0531, D5DYU6)
  glycerol + ATP = sn-glycerol 3-phosphate + ADP + H(+) [RHEA:21644]

Sub-pathway: glycerone phosphate from sn-glycerol 3-phosphate (anaerobic route)
Step 1 of 1: glycerol-3-phosphate dehydrogenase (EC 1.1.5.3). Genes: glpD (BMQ_0532, D5DYU7)
  a quinone + sn-glycerol 3-phosphate = dihydroxyacetone phosphate + a quinol [RHEA:18977]
